A KEGG organism pathway
Organism: Boudabousia tangfeifanii (Prokaryotes > Bacteria > Actinomycetota > Boudabousia)
Genes are placed on KEGG's reference pathway by orthology. The organism may not use every step.

Reaction sequence 1
1. Tetrahydrofolate <=> 5,10-Methylenetetrahydrofolate. 5,10-Methylenetetrahydrofolate + Glycine + H2O <=> Tetrahydrofolate + L-Serine (R00945, EC 2.1.2.1). Catalysed by glycine hydroxymethyltransferase: BK816_06650.
2. 5,10-Methylenetetrahydrofolate <=> 5,10-Methenyltetrahydrofolate. 5,10-Methylenetetrahydrofolate + NADP+ <=> 5,10-Methenyltetrahydrofolate + NADPH (R01220, EC 1.5.1.5). Catalysed by methylenetetrahydrofolate dehydrogenase (NADP+) / methenyltetrahydrofolate cyclohydrolase: BK816_06645.
3. 5,10-Methenyltetrahydrofolate <=> 10-Formyltetrahydrofolate. 5,10-Methenyltetrahydrofolate + H2O <=> 10-Formyltetrahydrofolate + H+ (R01655, EC 3.5.4.9). Catalysed by methylenetetrahydrofolate dehydrogenase (NADP+) / methenyltetrahydrofolate cyclohydrolase: BK816_06645.
4. 10-Formyltetrahydrofolate <=> Tetrahydrofolate. Tetrahydrofolate + Formate + ATP <=> ADP + Orthophosphate + 10-Formyltetrahydrofolate (R00943, EC 6.3.4.3). Catalysed by formate--tetrahydrofolate ligase: BK816_05210.

Further reactions
  L-Methionine => S-Adenosyl-L-methionine. Orthophosphate + Diphosphate + S-Adenosyl-L-methionine <=> ATP + L-Methionine + H2O (R00177, EC 2.5.1.6). Catalysed by S-adenosylmethionine synthetase: BK816_01045, BK816_04380, BK816_07180.
  5,10-Methylenetetrahydrofolate <=> Dihydrofolate. dUMP + 5,10-Methylenetetrahydrofolate <=> Dihydrofolate + dTMP (R02101, EC 2.1.1.45). Catalysed by thymidylate synthase: BK816_02850.
  Dihydrofolate <=> Tetrahydrofolate. Tetrahydrofolate + NAD+ <=> Dihydrofolate + NADH + H+ (R00936, EC 1.5.1.3). Catalysed by dihydrofolate reductase: BK816_02845.
  Dihydrofolate <=> Tetrahydrofolate. Tetrahydrofolate + NADP+ <=> Dihydrofolate + NADPH + H+ (R00939, EC 1.5.1.3). Catalysed by dihydrofolate reductase: BK816_02845.
  5,10-Methylenetetrahydrofolate => 5-Methyltetrahydrofolate. 5-Methyltetrahydrofolate + NAD+ <=> 5,10-Methylenetetrahydrofolate + NADH + H+ (R07168, EC 1.5.1.54). Catalysed by methylenetetrahydrofolate reductase (NADH): BK816_06525.
  10-Formyltetrahydrofolate <=> Tetrahydrofolate. 10-Formyltetrahydrofolate + 1-(5'-Phosphoribosyl)-5-amino-4-imidazolecarboxamide <=> Tetrahydrofolate + 1-(5'-Phosphoribosyl)-5-formamido-4-imidazolecarboxamide (R04560, EC 2.1.2.3). Catalysed by phosphoribosylaminoimidazolecarboxamide formyltransferase / IMP cyclohydrolase: BK816_06690.
  Folate => Tetrahydrofolate. Tetrahydrofolate + 2 NAD+ <=> Folate + 2 NADH + 2 H+ (R00937, EC 1.5.1.3). Catalysed by dihydrofolate reductase: BK816_02845.
  Folate => Tetrahydrofolate. Tetrahydrofolate + 2 NADP+ <=> Folate + 2 NADPH + 2 H+ (R00940, EC 1.5.1.3). Catalysed by dihydrofolate reductase: BK816_02845.
  Folate <=> Dihydrofolate. Dihydrofolate + NAD+ <=> Folate + NADH + H+ (R02235, EC 1.5.1.3). Catalysed by dihydrofolate reductase: BK816_02845.
  Folate <=> Dihydrofolate. Dihydrofolate + NADP+ <=> Folate + NADPH + H+ (R02236, EC 1.5.1.3). Catalysed by dihydrofolate reductase: BK816_02845.

Other genes on the map
  BK816_05335: dihydrolipoyl dehydrogenase [K00382; EC 1.8.1.4]

This pathway is One carbon pool by folate - Boudabousia tangfeifanii.
KEGG pathway avu00670
Class: Metabolism > Metabolism of cofactors and vitamins

Modules complete in this genome
  C1-unit interconversion, prokaryotes (M00140)
